MapMan bin: Solute transport > carrier-mediated transport > ZIP family > metal cation transporter (ZTP)
Species: Carpinus fangiana
Database: MapMan bin assignment (PLAZA 5.0)
Identifier: 24.2.11.4
Parent bin: Solute transport > carrier-mediated transport > ZIP family

Genes assigned to this bin (1):
- Cfa009743
